Glycine biosynthesis in Sphingobium xenophagum

Class: Amino-acid biosynthesis. Proteins placed by automatic annotation (unreviewed entries).

Sub-pathway: glycine from L-serine
Step 1 of 1: glycine hydroxymethyltransferase (EC 2.1.2.1). Genes: glyA (MBESOW_P0263, A0A401IX86), glyA (MBESOW_P1819, A0A401J1R6)
  (6R)-5,10-methylene-5,6,7,8-tetrahydrofolate + glycine + H2O = (6S)-5,6,7,8-tetrahydrofolate + L-serine [RHEA:15481]
